EMBL GEMs Gordonia hydrophobica NBRC 16057: Histidine metabolism
Organism: Gordonia hydrophobica NBRC 16057
10 reactions and 12 genes.
The model file names no subsystems; reactions are grouped by the subsystem or pathway that their identifiers have in BiGG, VMH, KEGG or MetaCyc, so a group may be only a fragment of its pathway.

1. Phosphoribosylpyrophosphate synthetase, EC 2.7.6.1
   ATP + Alpha-D-Ribose 5-phosphate <-> AMP + H+ + 5-Phospho-alpha-D-ribose 1-diphosphate  (cytosol)
   Genes: WP_066167252.1

2. ATP phosphoribosyltransferase, EC 2.4.2.17
   ATP + 5-Phospho-alpha-D-ribose 1-diphosphate -> Diphosphate + 1-(5-Phosphoribosyl)-ATP  (cytosol)
   Genes: WP_066172556.1

3. Phosphoribosyl-ATP pyrophosphatase, EC 3.6.1.31
   H2O + 1-(5-Phosphoribosyl)-ATP -> H+ + Diphosphate + 1-(5-Phosphoribosyl)-AMP  (cytosol)
   Genes: WP_066172558.1

4. Phosphoribosyl-AMP cyclohydrolase, EC 3.5.4.19
   H2O + 1-(5-Phosphoribosyl)-AMP -> 1-(5-Phosphoribosyl)-5-[(5-phosphoribosylamino)methylideneamino]imidazole-4-carboxamide  (cytosol)
   Genes: WP_066162992.1

5. 1-(5-phosphoribosyl)-5-[(5-phosphoribosylamino)methylideneamino)imidazole-4-carboxamide isomerase, EC 5.3.1.16
   1-(5-Phosphoribosyl)-5-[(5-phosphoribosylamino)methylideneamino]imidazole-4-carboxamide <-> 5-[(5-phospho-1-deoxyribulos-1-ylamino)methylideneamino]-1-(5-phosphoribosyl)imidazole-4-carboxamide  (cytosol)
   Genes: WP_066162982.1

6. Imidazole-glycerol-3-phosphate synthase, EC 4.1.3.-
   L-Glutamine + 5-[(5-phospho-1-deoxyribulos-1-ylamino)methylideneamino]-1-(5-phosphoribosyl)imidazole-4-carboxamide -> 5-Amino-1-(5-Phospho-D-ribosyl)imidazole-4-carboxamide + D-erythro-1-(Imidazol-4-yl)glycerol 3-phosphate + L-Glutamate + H+  (cytosol)
   Genes: WP_066162987.1

7. Imidazoleglycerol-phosphate dehydratase, EC 4.2.1.19
   D-erythro-1-(Imidazol-4-yl)glycerol 3-phosphate -> H2O + 3-(Imidazol-4-yl)-2-oxopropyl phosphate  (cytosol)
   Genes: WP_066162975.1

8. Histidinol-phosphate transaminase, EC 2.6.1.9
   L-Glutamate + 3-(Imidazol-4-yl)-2-oxopropyl phosphate -> 2-Oxoglutarate + L-Histidinol phosphate  (cytosol)
   Genes: WP_066162634.1 or WP_066171431.1 or WP_084247257.1

9. Histidinol-phosphatase, EC 3.1.3.15
   H2O + L-Histidinol phosphate -> L-Histidinol + Phosphate  (cytosol)
   Genes: WP_084247662.1

10. Histidinol dehydrogenase, EC 1.1.1.23
   H2O + L-Histidinol + 2 Nicotinamide adenine dinucleotide -> 3 H+ + L-Histidine + 2 Nicotinamide adenine dinucleotide - reduced  (cytosol)
   Genes: WP_066162973.1